Serotonin biosynthesis in Ploceus nigricollis

Class: Aromatic compound metabolism. Proteins placed by automatic annotation (unreviewed entries).

Sub-pathway: serotonin from L-tryptophan
Step 1 of 2: tryptophan 5-monooxygenase (EC 1.14.16.4). Genes: Tph1 (PLONIG_R06662, A0A7L0YCP0)
  (6R)-L-erythro-5,6,7,8-tetrahydrobiopterin + L-tryptophan + O2 = 5-hydroxy-L-tryptophan + (4aS,6R)-4a-hydroxy-L-erythro-5,6,7,8-tetrahydrobiopterin [RHEA:16709]
